Oxidative phosphorylation - Halotia branconii
KEGG pathway hbq00190
Organism: Halotia branconii (Prokaryotes > Bacteria > Cyanobacteriota > Halotia)
Derived from the reference map by orthology, which does not show that the pathway is active here.
Class: Metabolism > Energy metabolism

Reactions
Ubiquinone + NADH + H+ => Ubiquinol + NAD+. Ubiquinone + NADH + H+ + 4 H+ <=> Ubiquinol + NAD+ + 4 H+ (R11945, EC 7.1.1.2). Catalysed by NAD(P)H-quinone oxidoreductase subunit 1: nuoH (QI031_12250); NAD(P)H-quinone oxidoreductase subunit 2: QI031_27900; NAD(P)H-quinone oxidoreductase subunit 3: ndhC (QI031_15285).

Modules complete in this genome
NAD(P)H:quinone oxidoreductase, chloroplasts and cyanobacteria (M00145)
Cytochrome c oxidase, prokaryotes (M00155)
F-type ATPase, prokaryotes and chloroplasts (M00157)
